CTP biosynthesis via de novo pathway in Deinococcus irradiatisoli

Class: Pyrimidine metabolism. Proteins placed by automatic annotation (unreviewed entries).

Sub-pathway: UDP from UMP (UMPK route)
Step 1 of 1: UMP kinase (EC 2.7.4.22). Genes: pyrH (DKM44_06330, A0A2Z3JCL1)
  UMP + ATP = UDP + ADP [RHEA:24400]

Sub-pathway: CTP from UDP
Step 2 of 2: CTP synthase (glutamine hydrolyzing) (EC 6.3.4.2). Genes: pyrG (DKM44_06295, A0A2Z3JCJ8)
  UTP + L-glutamine + ATP + H2O = CTP + L-glutamate + ADP + phosphate + 2 H(+) [RHEA:26426]
  L-glutamine + H2O = L-glutamate + NH4(+) [RHEA:15889]
  UTP + NH4(+) + ATP = CTP + ADP + phosphate + 2 H(+) [RHEA:16597]
